D-glucarate degradation in Shigella sonnei Ss046

Class: Carbohydrate acid metabolism. Proteins placed by automatic annotation (unreviewed entries).

Sub-pathway: 2,5-dioxopentanoate from D-glucarate
Step 1 of 2: glucarate dehydratase (EC 4.2.1.40). Genes: ygcX (SSON_2944, Q3YY69)
  D-glucarate = 5-dehydro-4-deoxy-D-glucarate + H2O [RHEA:14573]
